Threonine biosynthesis in Candidatus Falkowbacteria bacterium

Genome GCA_016699775.1 (Other_Bacteria); 1 of 3 orthologous groups present.

- SrkA, Homoserine kinase (COG2334; EC 2.7.1.39): IPN41_01620 (QQS60654.1, 275 aa)
  L-homoserine + ATP = O-phospho-L-homoserine + ADP + H(+)
Not found in this genome: ThrB (COG0083), ThrC (COG0498)
